A KEGG organism pathway
Organism: Kozakia baliensis (Prokaryotes > Bacteria > Alphaproteobacteria > Kozakia)
Derived from the reference map by orthology, which does not show that the pathway is active here.
Only part of this genome's gene assignments is listed here.

## Reactions
- D-Glucose 1-phosphate => dTDP-glucose. dTTP + D-Glucose 1-phosphate <=> Diphosphate + dTDP-glucose (R02328, EC 2.7.7.24). Catalysed by glucose-1-phosphate thymidylyltransferase: A0U89_00010.
- dTDP-glucose => dTDP-4-oxo-6-deoxy-D-glucose. dTDP-glucose <=> dTDP-4-oxo-6-deoxy-D-glucose + H2O (R06513, EC 4.2.1.46). Catalysed by dTDP-glucose 4,6-dehydratase: A0U89_00005.

The pathway described above: Acarbose and validamycin biosynthesis - Kozakia baliensis
KEGG pathway kba00525
Class: Metabolism > Biosynthesis of other secondary metabolites
